One subsystem of EMBL GEMs Brevundimonas naejangsanensis B1, a genome-scale metabolic model of Brevundimonas naejangsanensis B1: 6 reactions and 4 genes.
The model file names no subsystems; reactions are grouped by the subsystem or pathway that their identifiers have in BiGG, VMH, KEGG or MetaCyc, so a group may be only a fragment of its pathway.

reaction | equation | compartment | EC | gene rule | PMID
Acyl Carrier Protein Synthase | CoA + H2O => 2 H+ + Pantetheine 4'-phosphate + Adenosine 3',5'-bisphosphate | cytosol | 3.6.1.- | WP_025978075.1 | -
Oxygen Independent coproporphyrinogen-III oxidase | 2 S-Adenosyl-L-methionine + Coproporphyrinogen III + 2 NADPH + 2 Ferredoxin (oxidized form 4:2) => 2 CO2 + 2 5'-Deoxyadenosine + 2 H+ + 2 L-Methionine + 2 NADP+ + Protoporphyrinogen IX + 2 Ferredoxin (reduced form 4:2) | cytosol | - | WP_029972337.1 | -
Hydroxymethylpyrimidine kinase (CTP) | 4-Amino-5-hydroxymethyl-2-methylpyrimidine + CTP => 4-Amino-2-methyl-5-phosphomethylpyrimidine + CDP + H+ | cytosol | - | WP_029972727.1 | -
Hydroxymethylpyrimidine kinase (UTP) | 4-Amino-5-hydroxymethyl-2-methylpyrimidine + UTP => 4-Amino-2-methyl-5-phosphomethylpyrimidine + H+ + UDP | cytosol | - | WP_029972727.1 | -
Hydroxymethylpyrimidine kinase (GTP) | 4-Amino-5-hydroxymethyl-2-methylpyrimidine + GTP => 4-Amino-2-methyl-5-phosphomethylpyrimidine + GDP + H+ | cytosol | - | WP_029972727.1 | -
Phosphopantothenate-cysteine ligase | D-4'-Phosphopantothenate + CTP + L-Cysteine => N-((R)-4-Phosphopantothenoyl)-L-cysteine + CDP + H+ + Phosphate | cytosol | 6.3.2.5 | WP_025976345.1 | -

Subsystem: Vitamins and Cofactor Biosynthesis